Tetrahydrofolate interconversion in Xenorhabdus beddingii

Class: One-carbon metabolism. Proteins placed by automatic annotation (unreviewed entries).

Member: glycine hydroxymethyltransferase (EC 2.1.2.1). Genes: glyA (Xbed_02426, A0A1Y2SNV0)
  (6R)-5,10-methylene-5,6,7,8-tetrahydrofolate + glycine + H2O = (6S)-5,6,7,8-tetrahydrofolate + L-serine [RHEA:15481]
Member: methylenetetrahydrofolate reductase (NADH) (EC 1.5.1.54); methylenetetrahydrofolate reductase [NAD(P)H] (EC 1.5.1.20). Genes: Xbed_03100 (A0A1Y2SJR1)
  (6S)-5-methyl-5,6,7,8-tetrahydrofolate + NAD(+) = (6R)-5,10-methylene-5,6,7,8-tetrahydrofolate + NADH + H(+) [RHEA:19821]
Member: methenyltetrahydrofolate cyclohydrolase (EC 3.5.4.9); methylenetetrahydrofolate dehydrogenase (NADP(+)) (EC 1.5.1.5). Genes: folD (Xbed_00487, A0A1Y2SSC7)
  (6R)-5,10-methenyltetrahydrofolate + H2O = (6R)-10-formyltetrahydrofolate + H(+) [RHEA:23700]
  (6R)-5,10-methylene-5,6,7,8-tetrahydrofolate + NADP(+) = (6R)-5,10-methenyltetrahydrofolate + NADPH [RHEA:22812]
